Organism: Liquorilactobacillus vini DSM 20605. Proteins placed by automatic annotation (unreviewed entries).

Sub-pathway: phosphatidylglycerol from CDP-diacylglycerol
Step 1 of 2: CDP-diacylglycerol--glycerol-3-phosphate 1-phosphatidyltransferase (EC 2.7.8.5). Genes: FD21_GL002086 (A0A0R2C8E9)
  a CDP-1,2-diacyl-sn-glycerol + sn-glycerol 3-phosphate = a 1,2-diacyl-sn-glycero-3-phospho-(1'-sn-glycero-3'-phosphate) + CMP + H(+) [RHEA:12593]

Pathway: phosphatidylglycerol biosynthesis (phospholipid metabolism) in Liquorilactobacillus vini DSM 20605.
